Organism: Ananas comosus
Source: MapMan bin assignment (PLAZA 5.0)

Genes assigned to this bin (1):
- LOC109721936 (putative pentatricopeptide repeat-containing protein At5g09950)

MapMan bin: RNA processing > organelle machinery > RNA modification > C-to-U RNA editing > PPR-type RNA editing factor activities > RNA editing factor (MEF7)
Identifier: 16.11.3.3.4.5
Parent bin: RNA processing > organelle machinery > RNA modification > C-to-U RNA editing > PPR-type RNA editing factor activities
